Organism: Erythrocercus mccallii. Proteins placed by automatic annotation (unreviewed entries).

Member: phosphatidylinositol N-acetylglucosaminyltransferase (EC 2.4.1.198). Genes: Piga (ERYMCC_R04771, A0A7K5PI59)
  a 1,2-diacyl-sn-glycero-3-phospho-(1D-myo-inositol) + UDP-N-acetyl-alpha-D-glucosamine = a 6-(N-acetyl-alpha-D-glucosaminyl)-1-(1,2-diacyl-sn-glycero-3-phospho)-1D-myo-inositol + UDP + H(+) [RHEA:14789]
Other members. Genes: Pigm (ERYMCC_R13334, A0A7K5P3F0), Pigf (ERYMCC_R10875, A0A7K5P5J0), Pigk (ERYMCC_R10902, A0A7K5P7F7), Pigh (ERYMCC_R06136, A0A7K5P9N4), Pigg (ERYMCC_R09018, A0A7K5PAN7), Pign (ERYMCC_R02633, A0A7K5PGC8), Pigl (ERYMCC_R11963, A0A7K5PJD7), Pigv (ERYMCC_R00316, A0A7K5PKB0), Pigp (ERYMCC_R06875, A0A7K5PKM4), Pigs (ERYMCC_R00063, A0A7K5PKX4), Pigx (ERYMCC_R08851, A0A7K5PR19), Pigu (ERYMCC_R08540, A0A7K5PYC7), Pigc (ERYMCC_R07121, A0A7K5Q5L2)

Pathway: glycosylphosphatidylinositol-anchor biosynthesis (glycolipid biosynthesis) in Erythrocercus mccallii.
